MapMan bin: RNA processing > pre-mRNA splicing > U2-type-intron-specific major spliceosome > U2 small nuclear ribonucleoprotein particle (snRNP) > splicing factor 3A complex > component SF3A3
Species: Fragaria vesca
Database: MapMan bin assignment (PLAZA 5.0)
Identifier: 16.2.1.2.3.3
Parent bin: RNA processing > pre-mRNA splicing > U2-type-intron-specific major spliceosome > U2 small nuclear ribonucleoprotein particle (snRNP) > splicing factor 3A complex

Genes assigned to this bin (5):
- FvH4_5g28470
- FvH4_2g12040
- FvH4_1g22860
- FvH4_7g06390
- FvH4_7g05370
